Nucleotide metabolism > pyrimidines > catabolism > pseudouridine catabolic pathway > pseudouridine monophosphate glycosylase (PUMY)
Glycine max, MapMan bin assignment (PLAZA 5.0)

Identifier: 6.2.4.7.2
Parent bin: Nucleotide metabolism > pyrimidines > catabolism > pseudouridine catabolic pathway

Genes assigned to this bin (1):
- LOC100795266 (pseudouridine-5'-phosphate glycosidase)
